MapMan bin: Carbohydrate metabolism > plastidial glycolysis > pyruvate kinase
Species: Asparagus officinalis
Database: MapMan bin assignment (PLAZA 5.0)
Identifier: 3.12.8
Parent bin: Carbohydrate metabolism > plastidial glycolysis

Genes assigned to this bin (4):
evm.TU.AsparagusV1_01.320.V1.1, evm.TU.AsparagusV1_03.569.V1.1, evm.TU.AsparagusV1_04.1733.V1.1, evm.TU.AsparagusV1_08.171.V1.1
